Pyruvate oxidation in Ignavibacterium album JCM 16511

Genome GCF_000258405.1 (Other_Bacteria); 8 of 10 orthologous groups present.

- AcoB, Pyruvate/2-oxoglutarate/acetoin dehydrogenase complex, dehydrogenase (E1) component, beta subunit (COG0022; EC 1.2.4.1): IALB_RS08195 (WP_014560511.1, 702 aa)
  N(6)-[(R)-lipoyl]-L-lysyl-[protein] + pyruvate + H(+) = N(6)-[(R)-S(8)-acetyldihydrolipoyl]-L-lysyl-[protein] + CO2
- AceF, Pyruvate/2-oxoglutarate dehydrogenase complex, dihydrolipoamide acyltransferase (E2) component (COG0508; EC 2.3.1.12): IALB_RS06110 (WP_014560108.1, 1205 aa), IALB_RS08190 (WP_014560510.1, 564 aa), IALB_RS14745 (WP_014561820.1, 559 aa)
  N(6)-[(R)-dihydrolipoyl]-L-lysyl-[protein] + acetyl-CoA = N(6)-[(R)-S(8)-acetyldihydrolipoyl]-L-lysyl-[protein] + CoA
- PorA, Pyruvate:ferredoxin oxidoreductase or related 2-oxoacid:ferredoxin oxidoreductase, alpha subunit (COG0674; EC 1.2.7.1): IALB_RS01325 (WP_014559143.1, 366 aa), IALB_RS07430 (WP_014560362.1, 617 aa), IALB_RS14590 (WP_014561791.1, 1196 aa)
  2 oxidized [2Fe-2S]-[ferredoxin] + pyruvate + CoA = 2 reduced [2Fe-2S]-[ferredoxin] + acetyl-CoA + CO2 + H(+)
- PorB, Pyruvate:ferredoxin oxidoreductase or related 2-oxoacid:ferredoxin oxidoreductase, beta subunit (COG1013; EC 1.2.7.1): IALB_RS01330 (WP_014559144.1, 258 aa), IALB_RS07435 (WP_014560363.1, 345 aa), IALB_RS14590 (WP_014561791.1, 1196 aa)
  2 oxidized [2Fe-2S]-[ferredoxin] + pyruvate + CoA = 2 reduced [2Fe-2S]-[ferredoxin] + acetyl-CoA + CO2 + H(+)
- PorG, Pyruvate:ferredoxin oxidoreductase or related 2-oxoacid:ferredoxin oxidoreductase, gamma subunit (COG1014; EC 1.2.7.1): IALB_RS01335 (WP_014559145.1, 185 aa), IALB_RS07430 (WP_014560362.1, 617 aa), IALB_RS13715 (WP_014561613.1, 197 aa), IALB_RS14590 (WP_014561791.1, 1196 aa)
  2 oxidized [2Fe-2S]-[ferredoxin] + pyruvate + CoA = 2 reduced [2Fe-2S]-[ferredoxin] + acetyl-CoA + CO2 + H(+)
- AcoA, TPP-dependent pyruvate or acetoin dehydrogenase subunit alpha (COG1071; EC 1.2.4.1): IALB_RS08195 (WP_014560511.1, 702 aa)
  N(6)-[(R)-lipoyl]-L-lysyl-[protein] + pyruvate + H(+) = N(6)-[(R)-S(8)-acetyldihydrolipoyl]-L-lysyl-[protein] + CO2
- PorD, Pyruvate:ferredoxin oxidoreductase or related 2-oxoacid:ferredoxin oxidoreductase, delta subunit (COG1144; EC 1.2.7.1): IALB_RS01320 (WP_014559142.1, 81 aa), IALB_RS03980 (WP_014559668.1, 444 aa)
  2 oxidized [2Fe-2S]-[ferredoxin] + pyruvate + CoA = 2 reduced [2Fe-2S]-[ferredoxin] + acetyl-CoA + CO2 + H(+)
- AceE, Pyruvate dehydrogenase complex, dehydrogenase (E1) component (COG2609; EC 1.2.4.1): IALB_RS14740 (WP_014561819.1, 892 aa)
  N(6)-[(R)-lipoyl]-L-lysyl-[protein] + pyruvate + H(+) = N(6)-[(R)-S(8)-acetyldihydrolipoyl]-L-lysyl-[protein] + CO2
Not found in this genome: PflD (COG1882), PDC1 (COG3961)
